# Citrate cycle (TCA cycle) - Tetraodon nigroviridis (spotted green pufferfish)
KEGG pathway tng00020
Organism: Tetraodon nigroviridis (spotted green pufferfish) (Eukaryotes > Animals > Fishes > other Teleostei)
Projected from a reference pathway through KEGG orthologs, so not all of it need apply to this organism.
Class: Metabolism > Carbohydrate metabolism

The citrate cycle (TCA cycle, Krebs cycle) is an important aerobic pathway for the final steps of the oxidation of carbohydrates and fatty acids. The cycle starts with acetyl-CoA, the activated form of acetate, derived from glycolysis and pyruvate oxidation for carbohydrates and from beta oxidation of fatty acids. The two-carbon acetyl group in acetyl-CoA is transferred to the four-carbon compound of oxaloacetate to form the six-carbon compound of citrate. In a series of reactions two carbons in citrate are oxidized to CO2 and the reaction pathway supplies NADH for use in the oxidative phosphorylation and other metabolic processes. The pathway also supplies important precursor metabolites including 2-oxoglutarate. At the end of the cycle the remaining four-carbon part is transformed back to oxaloacetate. According to the genome sequence data, many organisms seem to lack genes for the full cycle, but contain genes for specific segments.

Citrate cycle, first carbon oxidation, oxaloacetate => 2-oxoglutarate (module M00010, complete in this genome):
1. Oxaloacetate + Acetyl-CoA <=> Citrate. Citrate + CoA <=> Acetyl-CoA + H2O + Oxaloacetate (R00351, EC 2.3.3.1). Catalysed by citrate synthase: GSTEN00023547G001.
2. Citrate <=> Isocitrate. Citrate <=> cis-Aconitate + H2O (R01325, EC 4.2.1.3). Catalysed by aconitate hydratase: GSTEN00009462G001, GSTEN00024238G001. Then: Isocitrate <=> cis-Aconitate + H2O (R01900, EC 4.2.1.3). Catalysed by aconitate hydratase: GSTEN00009462G001, GSTEN00024238G001. Alternatively: Citrate <=> Isocitrate (R01324, EC 4.2.1.3). Catalysed by aconitate hydratase: GSTEN00009462G001, GSTEN00024238G001.
3. Isocitrate => 2-Oxoglutarate. Isocitrate + NADP+ <=> Oxalosuccinate + NADPH + H+ (R01899, EC 1.1.1.42). Catalysed by isocitrate dehydrogenase: GSTEN00021781G001, GSTEN00035635G001, GSTEN00021458G001. Then: Oxalosuccinate <=> 2-Oxoglutarate + CO2 (R00268, EC 1.1.1.42). Catalysed by isocitrate dehydrogenase: GSTEN00021781G001, GSTEN00035635G001, GSTEN00021458G001. Alternatively: Isocitrate + NADP+ <=> 2-Oxoglutarate + CO2 + NADPH + H+ (R00267, EC 1.1.1.42). Catalysed by isocitrate dehydrogenase: GSTEN00021781G001, GSTEN00035635G001, GSTEN00021458G001. Alternatively: Isocitrate + NAD+ <=> 2-Oxoglutarate + CO2 + NADH + H+ (R00709, EC 1.1.1.41). Catalysed by isocitrate dehydrogenase (NAD+): GSTEN00028116G001, GSTEN00015984G001, GSTEN00020960G001.

Pyruvate oxidation, pyruvate => acetyl-CoA (module M00307, complete in this genome):
1. Pyruvate + Thiamin diphosphate => 2-(alpha-Hydroxyethyl)thiamine diphosphate. Pyruvate + Thiamin diphosphate <=> 2-(alpha-Hydroxyethyl)thiamine diphosphate + CO2 (R00014, EC 1.2.4.1). Catalysed by pyruvate dehydrogenase E1 component subunit alpha: GSTEN00007919G001, GSTEN00019029G001; pyruvate dehydrogenase E1 component subunit beta: GSTEN00012875G001.
2. 2-(alpha-Hydroxyethyl)thiamine diphosphate + Enzyme N6-(lipoyl)lysine <=> [Dihydrolipoyllysine-residue acetyltransferase] S-acetyldihydrolipoyllysine + Thiamin diphosphate (R03270, EC 1.2.4.1). Catalysed by pyruvate dehydrogenase E1 component subunit alpha: GSTEN00007919G001, GSTEN00019029G001; pyruvate dehydrogenase E1 component subunit beta: GSTEN00012875G001.
3. [Dihydrolipoyllysine-residue acetyltransferase] S-acetyldihydrolipoyllysine <=> Acetyl-CoA + Enzyme N6-(dihydrolipoyl)lysine. Acetyl-CoA + Enzyme N6-(dihydrolipoyl)lysine <=> CoA + [Dihydrolipoyllysine-residue acetyltransferase] S-acetyldihydrolipoyllysine (R02569, EC 2.3.1.12). Catalysed by pyruvate dehydrogenase E2 component (dihydrolipoyllysine-residue acetyltransferase): GSTEN00018994G001.
- Alternative to steps 1-3: Pyruvate => Acetyl-CoA. Pyruvate + CoA + NAD+ <=> Acetyl-CoA + CO2 + NADH + H+ (R00209, EC 1.2.1.104). Catalysed by pyruvate dehydrogenase E1 component subunit alpha: GSTEN00007919G001, GSTEN00019029G001; pyruvate dehydrogenase E1 component subunit beta: GSTEN00012875G001; dihydrolipoyl dehydrogenase: GSTEN00007788G001; pyruvate dehydrogenase E2 component (dihydrolipoyllysine-residue acetyltransferase): GSTEN00018994G001.
4. Enzyme N6-(dihydrolipoyl)lysine <=> Enzyme N6-(lipoyl)lysine. Enzyme N6-(dihydrolipoyl)lysine + NAD+ <=> Enzyme N6-(lipoyl)lysine + NADH + H+ (R07618, EC 1.8.1.4). Catalysed by dihydrolipoyl dehydrogenase: GSTEN00007788G001.

Citrate cycle (TCA cycle, Krebs cycle) (module M00009, partly present):
1. Acetyl-CoA + Oxaloacetate <=> Citrate. Reaction R00351 (GSTEN00023547G001), as in step 1 of module M00010.
2. Citrate <=> Isocitrate. Reaction R01325 (GSTEN00009462G001, GSTEN00024238G001), as in step 2 of module M00010. Then: Reaction R01900 (GSTEN00009462G001, GSTEN00024238G001), as in step 2 of module M00010. Alternatively: Reaction R01324 (GSTEN00009462G001, GSTEN00024238G001), as in step 2 of module M00010.
3. Isocitrate => 2-Oxoglutarate. Reaction R01899 (GSTEN00021781G001, GSTEN00035635G001, GSTEN00021458G001), as in step 3 of module M00010. Then: Reaction R00268 (GSTEN00021781G001, GSTEN00035635G001, GSTEN00021458G001), as in step 3 of module M00010. Alternatively: Reaction R00267 (GSTEN00021781G001, GSTEN00035635G001, GSTEN00021458G001), as in step 3 of module M00010. Alternatively: Reaction R00709 (GSTEN00028116G001, GSTEN00015984G001, GSTEN00020960G001), as in step 3 of module M00010.
4. 2-Oxoglutarate + Enzyme N6-(lipoyl)lysine => [Dihydrolipoyllysine-residue succinyltransferase] S-succinyldihydrolipoyllysine. 2-Oxoglutarate + Thiamin diphosphate <=> 3-Carboxy-1-hydroxypropyl-ThPP + CO2 (R00621, EC 1.2.4.2). Catalysed by 2-oxoglutarate dehydrogenase E1 component: GSTEN00025361G001, GSTEN00016462G001, GSTEN00010753G001. Then: 3-Carboxy-1-hydroxypropyl-ThPP + Enzyme N6-(lipoyl)lysine <=> [Dihydrolipoyllysine-residue succinyltransferase] S-succinyldihydrolipoyllysine + Thiamin diphosphate (R03316, EC 1.2.4.2). Catalysed by 2-oxoglutarate dehydrogenase E1 component: GSTEN00025361G001, GSTEN00016462G001, GSTEN00010753G001. Alternatively: 2-Oxoglutarate + Enzyme N6-(lipoyl)lysine <=> [Dihydrolipoyllysine-residue succinyltransferase] S-succinyldihydrolipoyllysine + CO2 (R01700, EC 1.2.4.2). Catalysed by 2-oxoglutarate dehydrogenase E1 component: GSTEN00025361G001, GSTEN00016462G001, GSTEN00010753G001.
5. [Dihydrolipoyllysine-residue succinyltransferase] S-succinyldihydrolipoyllysine <=> Succinyl-CoA + Enzyme N6-(dihydrolipoyl)lysine. Succinyl-CoA + Enzyme N6-(dihydrolipoyl)lysine <=> CoA + [Dihydrolipoyllysine-residue succinyltransferase] S-succinyldihydrolipoyllysine (R02570, EC 2.3.1.61). Catalysed by 2-oxoglutarate dehydrogenase E2 component (dihydrolipoamide succinyltransferase): GSTEN00032331G001, GSTEN00032333G001.
6. Enzyme N6-(dihydrolipoyl)lysine <=> Enzyme N6-(lipoyl)lysine. Reaction R07618 (GSTEN00007788G001), as in step 4 of module M00307.
7. Succinyl-CoA <=> Succinate. GTP + Succinate + CoA <=> GDP + Orthophosphate + Succinyl-CoA (R00432, EC 6.2.1.4). Catalysed by succinyl-CoA synthetase alpha subunit: GSTEN00003696G001; succinyl-CoA synthetase beta subunit: GSTEN00021008G001. Alternatively: ITP + Succinate + CoA <=> IDP + Orthophosphate + Succinyl-CoA (R00727, EC 6.2.1.4). Catalysed by succinyl-CoA synthetase alpha subunit: GSTEN00003696G001; succinyl-CoA synthetase beta subunit: GSTEN00021008G001.
8. Succinate <=> Fumarate. Quinone + Succinate <=> Hydroquinone + Fumarate (R02164, EC 1.3.5.1). Catalysed by succinate dehydrogenase (ubiquinone) flavoprotein subunit: GSTEN00035332G001; succinate dehydrogenase (ubiquinone) iron-sulfur subunit: GSTEN00020587G001, GSTEN00027350G001; succinate dehydrogenase (ubiquinone) cytochrome b560 subunit: GSTEN00005575G001.
9. Fumarate <=> (S)-Malate. (S)-Malate <=> Fumarate + H2O (R01082, EC 4.2.1.2). Catalysed by fumarate hydratase, class II: GSTEN00028793G001.
10. (S)-Malate <=> Oxaloacetate. (S)-Malate + NAD+ <=> Oxaloacetate + NADH + H+ (R00342, EC 1.1.1.37). Catalysed by malate dehydrogenase: GSTEN00003840G001, GSTEN00018705G001; malate dehydrogenase: GSTEN00035367G001.

Further reactions:
- Acetyl-CoA + Oxaloacetate <=> Citrate. ATP + Citrate + CoA <=> ADP + Orthophosphate + Acetyl-CoA + Oxaloacetate (R00352, EC 2.3.3.8). Catalysed by ATP citrate (pro-S)-lyase: GSTEN00001155G001, GSTEN00013067G001, GSTEN00012625G001, GSTEN00012926G001, GSTEN00012949G001.
- Oxaloacetate => Phosphoenolpyruvate. GTP + Oxaloacetate <=> GDP + Phosphoenolpyruvate + CO2 (R00431, EC 4.1.1.32). Catalysed by phosphoenolpyruvate carboxykinase (GTP): GSTEN00009627G001, GSTEN00032465G001.
- Oxaloacetate => Phosphoenolpyruvate. ITP + Oxaloacetate <=> IDP + Phosphoenolpyruvate + CO2 (R00726, EC 4.1.1.32). Catalysed by phosphoenolpyruvate carboxykinase (GTP): GSTEN00009627G001, GSTEN00032465G001.
- Pyruvate => Oxaloacetate. ATP + Pyruvate + HCO3- <=> ADP + Orthophosphate + Oxaloacetate (R00344, EC 6.4.1.1). Catalysed by pyruvate carboxylase: GSTEN00024385G001.

Compounds on the reference map, across all species:
Pyruvate; Acetyl-CoA; 2-Oxoglutarate; Oxaloacetate; Succinate; Thiamin diphosphate; Phosphoenolpyruvate; Succinyl-CoA; Fumarate; (S)-Malate; Citrate; Isocitrate; cis-Aconitate; 2-(alpha-Hydroxyethyl)thiamine diphosphate; Oxalosuccinate; 3-Carboxy-1-hydroxypropyl-ThPP; Enzyme N6-(lipoyl)lysine; Enzyme N6-(dihydrolipoyl)lysine; [Dihydrolipoyllysine-residue succinyltransferase] S-succinyldihydrolipoyllysine; [Dihydrolipoyllysine-residue acetyltransferase] S-acetyldihydrolipoyllysine

Modules complete in this genome:
- Citrate cycle, first carbon oxidation, oxaloacetate => 2-oxoglutarate (M00010)
- Gluconeogenesis, oxaloacetate => fructose-6P (M00003)
- Pyruvate oxidation, pyruvate => acetyl-CoA (M00307)

Related pathways:
- Glycolysis / Gluconeogenesis; Ascorbate and aldarate metabolism; Fatty acid biosynthesis; Fatty acid elongation; Fatty acid degradation; Oxidative phosphorylation; Arginine biosynthesis; Alanine, aspartate and glutamate metabolism; Valine, leucine and isoleucine degradation; Tyrosine metabolism; D-Amino acid metabolism; Glyoxylate and dicarboxylate metabolism
